Organism: Homo sapiens
Evidence: text mining, prediction, high-throughput screens or automatic expansion of pathway diagrams; not curated as such by hand

Text-mined or predicted regulation:
- Transcription factors without a cited paper, each regulates transcription of [this gene product]: CCNT2 [ENCODE-proximal]; CTCF, E2F4, EGR1, ETS1, FOXP1, MITF, STAT1, TFAP2C [PAZAR, DoRothEA confidence D]

Target: PSMG1
Identifier: O95456
Protein name: Proteasome assembly chaperone 1